A KEGG organism pathway
Organism: Neophocaena asiaeorientalis asiaeorientalis (Yangtze finless porpoise) (Eukaryotes > Animals > Mammals > Artiodactyla)
Projected from a reference pathway through KEGG orthologs, so not all of it need apply to this organism.

Interactions and regulation (reference wiring, genes placed by orthology):
PAN2 binds PAN3.
PABPC4 group (PABPC4, PABPC5, PABPC4L, PABPC1L, PABPC1, 112392030 [PABPC], 112400763 [PABPC]) binds BTG3 group (BTG3, TOB2, TOB1, BTG2, BTG4, BTG1, 112401995 [TOB]).
PABPC4 group activates PAN3 by binding.
PABPC4 group activates CNOT7/CNOT8.

Genes:
BTG3 (112390940): protein BTG3 isoform X1 [K14443]
DCP1B (112391756): mRNA-decapping enzyme 1B isoform X1 [K12611; EC 3.-.-.-]
ENO2 (112391839): gamma-enolase [K01689; EC 4.2.1.11]
112392030: polyadenylate-binding protein [K13126]
EDC4 (112392053): enhancer of mRNA-decapping protein 4 isoform X1 [K12616]
EXOSC3 (112392658): exosome complex component RRP40 isoform X1 [K03681]
NUDT16 (112392731): U8 snoRNA-decapping enzyme [K16855; EC 3.6.1.62, 3.6.1.64]
EXOSC1 (112392967): exosome complex component CSL4 isoform X1 [K07573]
DIS3L (112393114): DIS3-like exonuclease 1 isoform X1 [K18681; EC 3.1.13.-]
EXOSC6 (112393422): exosome complex component MTR3 [K12587]
MPHOSPH6 (112393492): M-phase phosphoprotein 6 isoform X1 [K12593]
LSM6 (112393762): U6 snRNA-associated Sm-like protein LSm6 [K12625]
PAN2 (112394227): PAN2-PAN3 deadenylation complex catalytic subunit PAN2 isoform X1 [K12571; EC 3.1.13.4]
ENO3 (112394253): beta-enolase isoform X1 [K01689; EC 4.2.1.11]
CNOT2 (112394262): CCR4-NOT transcription complex subunit 2 isoform X1 [K12605]
PFKM (112394271): ATP-dependent 6-phosphofructokinase, muscle type [K00850; EC 2.7.1.11]
LSM5 (112394384): U6 snRNA-associated Sm-like protein LSm5 [K12624]
TOB2 (112394659): protein Tob2 [K14443]
CNOT4 (112394942): CCR4-NOT transcription complex subunit 4 isoform X1 [K10643; EC 2.3.2.27]
SKIC2 (112395372): helicase SKI2W [K12599; EC 5.6.2.6]
LSM2 (112395448): U6 snRNA-associated Sm-like protein LSm2 [K12621]
PABPC4 (112395561): polyadenylate-binding protein 4 isoform X1 [K13126]
LSM7 (112396437): LOW QUALITY PROTEIN: U6 snRNA-associated Sm-like protein LSm7 [K12626]
DCPS (112396876): m7GpppX diphosphatase [K12584; EC 3.6.1.59]
EXOSC4 (112397081): exosome complex component RRP41 [K11600]
C1D (112397438): nuclear nucleic acid-binding protein C1D [K12592]
PABPC5 (112397877): polyadenylate-binding protein 5 [K13126]
CNOT3 (112397897): CCR4-NOT transcription complex subunit 3 [K12580]
DCP2 (112398691): m7GpppN-mRNA hydrolase isoform X1 [K12613; EC 3.6.1.62]
CNOT10 (112398766): CCR4-NOT transcription complex subunit 10 isoform X1 [K12607]
PARN (112399395): poly(A)-specific ribonuclease PARN isoform X1 [K01148; EC 3.1.13.4]
EXOSC9 (112399756): exosome complex component RRP45 [K03678]
PABPC4L (112399758): LOW QUALITY PROTEIN: polyadenylate-binding protein 4-like [K13126]
TOB1 (112400161): protein Tob1 [K14443]
DCP1A (112400536): mRNA-decapping enzyme 1A isoform X1 [K12610; EC 3.-.-.-]
112400763: polyadenylate-binding protein [K13126]
PABPC1L (112400854): polyadenylate-binding protein 1-like isoform X1 [K13126]
SKIC3 (112400952): tetratricopeptide repeat protein 37 [K12600]
TENT4B (112401253): non-canonical poly(A) RNA polymerase PAPD5 [K03514; EC 2.7.7.19]
PNLDC1 (112401651): poly(A)-specific ribonuclease PNLDC1 [K01148; EC 3.1.13.4]
112401995: protein Tob/BTG [K14443]
PATL1 (112402431): protein PAT1 homolog 1 [K12617]
ENO1 (112402695): alpha-enolase [K01689; EC 4.2.1.11]
EXOSC10 (112402787): exosome component 10 isoform X1 [K12591; EC 3.1.13.-]
CNOT1 (112403199): CCR4-NOT transcription complex subunit 1 isoform X1 [K12604]
XRN2 (112403364): 5'-3' exoribonuclease 2 isoform X1 [K12619; EC 3.1.13.-]
BTG2 (112403528): protein BTG2 [K14443]
DDX6 (112403938): probable ATP-dependent RNA helicase DDX6 [K12614; EC 5.6.2.7]
HSPA9 (112404347): LOW QUALITY PROTEIN: stress-70 protein, mitochondrial [K04043]
TENT4A (112404521): non-canonical poly(A) RNA polymerase PAPD7 isoform X1 [K03514; EC 2.7.7.19]
PNPT1 (112404856): polyribonucleotide nucleotidyltransferase 1, mitochondrial [K00962; EC 2.7.7.8]
PFKP (112405497): ATP-dependent 6-phosphofructokinase, platelet type [K00850; EC 2.7.1.11]
DIS3 (112405512): exosome complex exonuclease RRP44 isoform X1 [K12585; EC 3.1.13.-]
CNOT6L (112405600): CCR4-NOT transcription complex subunit 6-like isoform X1 [K12603; EC 3.1.13.4]
BTG4 (112405744): protein BTG4 [K14443]
SKIC8 (112405769): WD repeat-containing protein 61 [K12602]
BTG1 (112405820): protein BTG1 [K14443]
EXOSC8 (112406528): exosome complex component RRP43 [K12586]
PAN3 (112406564): PAN2-PAN3 deadenylation complex subunit PAN3 isoform X1 [K12572]
PABPC1 (112407308): polyadenylate-binding protein 1 isoform X1 [K13126]
HSPD1 (112407873): 60 kDa heat shock protein, mitochondrial [K04077; EC 5.6.1.7]
LSM8 (112408176): LSM8 homolog, U6 small nuclear RNA associated [K12627]
PFKL (112408582): ATP-dependent 6-phosphofructokinase, liver type [K00850; EC 2.7.1.11]
CNOT7 (112409702): CCR4-NOT transcription complex subunit 7 [K12581]
CNOT8 (112409798): CCR4-NOT transcription complex subunit 8 isoform X1 [K12581]
EDC3 (112410888): enhancer of mRNA-decapping protein 3 [K12615]
EXOSC2 (112411454): exosome complex component RRP4 [K03679]
ZCCHC7 (112411761): zinc finger CCHC domain-containing protein 7 [K12597]
CNOT9 (112411921): CCR4-NOT transcription complex subunit 9 [K12606]
LSM3 (112412001): U6 snRNA-associated Sm-like protein LSm3 [K12622]
CNOT6 (112413083): CCR4-NOT transcription complex subunit 6 isoform X1 [K12603; EC 3.1.13.4]
LSM1 (112413143): U6 snRNA-associated Sm-like protein LSm1 [K12620]
EXOSC7 (112413355): exosome complex component RRP42 [K12589]
MTREX (112413392): exosome RNA helicase MTR4 [K12598; EC 5.6.2.6]
LSM4 (112414928): U6 snRNA-associated Sm-like protein LSm4 [K12623]
EXOSC5 (112415406): exosome complex component RRP46 isoform X1 [K12590]
XRN1 (112415867): 5'-3' exoribonuclease 1 isoform X1 [K12618; EC 3.1.13.-]
DHX36 (112415878): ATP-dependent RNA helicase DHX36 [K14442; EC 5.6.2.6]

This pathway is RNA degradation - Neophocaena asiaeorientalis asiaeorientalis (Yangtze finless porpoise).
KEGG pathway nasi03018
Class: Genetic Information Processing > Folding, sorting and degradation

The correct processing, quality control and turnover of cellular RNA molecules are critical to many aspects in the expression of genetic information. In eukaryotes, two major pathways of mRNA decay exist and both pathways are initiated by poly(A) shortening of the mRNA. In the 5' to 3' pathway, this is followed by decapping which then permits the 5' to 3' exonucleolytic degradation of transcripts. In the 3' to 5' pathway, the exosome, a large multisubunit complex, plays a key role. The exosome exists in archaeal cells, too. In bacteria, endoribonuclease E, a key enzyme involved in RNA decay and processing, organizes a protein complex called degradosome. RNase E or R interacts with the phosphate-dependent exoribonuclease polynucleotide phosphorylase, DEAD-box helicases, and additional factors in the RNA-degrading complex.

Related pathways:
mRNA surveillance pathway
